L-leucine degradation in Pelecanoides urinatrix

Class: Amino-acid degradation. Proteins placed by automatic annotation (unreviewed entries).

Sub-pathway: (S)-3-hydroxy-3-methylglutaryl-CoA from 3-isovaleryl-CoA
Step 1 of 3: isovaleryl-CoA dehydrogenase (EC 1.3.8.4); short-chain acyl-CoA dehydrogenase (EC 1.3.8.1). Genes: Ivd (PELURI_R10895, A0A7L3C7E1)
  3-methylbutanoyl-CoA + oxidized [electron-transfer flavoprotein] + H(+) = 3-methylbut-2-enoyl-CoA + reduced [electron-transfer flavoprotein] [RHEA:12276]
  pentanoyl-CoA + oxidized [electron-transfer flavoprotein] + H(+) = (2E)-pentenoyl-CoA + reduced [electron-transfer flavoprotein] [RHEA:43456]
  hexanoyl-CoA + oxidized [electron-transfer flavoprotein] + H(+) = (2E)-hexenoyl-CoA + reduced [electron-transfer flavoprotein] [RHEA:43464]
  butanoyl-CoA + oxidized [electron-transfer flavoprotein] + H(+) = (2E)-butenoyl-CoA + reduced [electron-transfer flavoprotein] [RHEA:24004]
Step 2 of 3: methylcrotonoyl-CoA carboxylase (EC 6.4.1.4). Genes: Mccc2 (PELURI_R02178, A0A7L3C2C8)
  3-methylbut-2-enoyl-CoA + hydrogencarbonate + ATP = 3-methyl-(2E)-glutaconyl-CoA + ADP + phosphate + H(+) [RHEA:13589]
